Organism: Lonicera japonica
Source: MapMan bin assignment (PLAZA 5.0)

Genes assigned to this bin (1):
- Lj8A581G22

MapMan bin: Protein translocation > nucleus > nucleocytoplasmic transport > nuclear pore complex (NPC) > outer ring > scaffold nucleoporin (NUP75/85)
Identifier: 23.5.1.1.1.5
Parent bin: Protein translocation > nucleus > nucleocytoplasmic transport > nuclear pore complex (NPC) > outer ring
